Organism: Lupinus albus
Source: MapMan bin assignment (PLAZA 5.0)

Genes assigned to this bin (2):
- Lalb_Chr15g0090711
- Lalb_Chr20g0123651

MapMan bin: Protein homeostasis > protein quality control > ribosome-associated chaperone activities > co-chaperone (ZRF)
Identifier: 19.1.2.3
Parent bin: Protein homeostasis > protein quality control > ribosome-associated chaperone activities
